# Solute transport (part 1 of 2)

Organism: Phyllostachys edulis
Source: MapMan bin assignment (PLAZA 5.0)

Solute transport > primary active transport (342):
PH02Gene00122, PH02Gene00123, PH02Gene00129, PH02Gene00141, PH02Gene00235, PH02Gene00441, PH02Gene00504, PH02Gene00657, PH02Gene00914, PH02Gene01191, PH02Gene01258, PH02Gene01259, PH02Gene01693, PH02Gene01713, PH02Gene01813, PH02Gene02096, PH02Gene02211, PH02Gene02229, PH02Gene02251, PH02Gene02305, PH02Gene02433, PH02Gene02779, PH02Gene03263, PH02Gene03578, PH02Gene04168,
PH02Gene04185, PH02Gene04217, PH02Gene04522, PH02Gene04764, PH02Gene04787, PH02Gene04941, PH02Gene04954, PH02Gene04955, PH02Gene05063, PH02Gene05542, PH02Gene05945, PH02Gene06214, PH02Gene06566, PH02Gene06567, PH02Gene06568, PH02Gene06595, PH02Gene06844, PH02Gene06872, PH02Gene07093, PH02Gene07438, PH02Gene07443, PH02Gene07493, PH02Gene07495, PH02Gene07497, PH02Gene07660,
PH02Gene08113, PH02Gene08206, PH02Gene08406, PH02Gene08671, PH02Gene09040, PH02Gene09106, PH02Gene09206, PH02Gene09327, PH02Gene09415, PH02Gene09458, PH02Gene09773, PH02Gene10168, PH02Gene10188, PH02Gene10320, PH02Gene10403, PH02Gene10503, PH02Gene10640, PH02Gene10933, PH02Gene11045, PH02Gene11184, PH02Gene11496, PH02Gene11665, PH02Gene11682, PH02Gene11832, PH02Gene11901,
PH02Gene11935, PH02Gene11979, PH02Gene12199, PH02Gene12398, PH02Gene12412, PH02Gene12567, PH02Gene12568, PH02Gene12650, PH02Gene12921, PH02Gene13226, PH02Gene13535, PH02Gene13537, PH02Gene13577, PH02Gene13679, PH02Gene13692, PH02Gene13864, PH02Gene13883, PH02Gene13944, PH02Gene14113, PH02Gene14370, PH02Gene14458, PH02Gene14838, PH02Gene14984, PH02Gene15153, PH02Gene15212,
PH02Gene15335, PH02Gene15831, PH02Gene15926, PH02Gene15983, PH02Gene16020, PH02Gene16162, PH02Gene16381, PH02Gene16383, PH02Gene16387, PH02Gene16388, PH02Gene16393, PH02Gene16714, PH02Gene16857, PH02Gene16956, PH02Gene16958, PH02Gene16967, PH02Gene17131, PH02Gene17140, PH02Gene17223, PH02Gene17457, PH02Gene17726, PH02Gene18330, PH02Gene18439, PH02Gene18440, PH02Gene18579,
PH02Gene18591, PH02Gene18592, PH02Gene18703, PH02Gene18770, PH02Gene18771, PH02Gene18772, PH02Gene18950, PH02Gene19306, PH02Gene19353, PH02Gene19436, PH02Gene19488, PH02Gene19493, PH02Gene19952, PH02Gene20459, PH02Gene20480, PH02Gene20680, PH02Gene20858, PH02Gene20883, PH02Gene21009, PH02Gene21025, PH02Gene21026, PH02Gene21200, PH02Gene21296, PH02Gene21491, PH02Gene21592,
PH02Gene21697, PH02Gene21732, PH02Gene21832, PH02Gene21959, PH02Gene21988, PH02Gene22442, PH02Gene22912, PH02Gene22924, PH02Gene23032, PH02Gene23726, PH02Gene23827, PH02Gene24185, PH02Gene24301, PH02Gene24334, PH02Gene24549, PH02Gene24658, PH02Gene24907, PH02Gene24909, PH02Gene25318, PH02Gene25325, PH02Gene25342, PH02Gene25753, PH02Gene25763, PH02Gene25812, PH02Gene26165,
PH02Gene26349, PH02Gene26784, PH02Gene26842, PH02Gene26850, PH02Gene27377, PH02Gene27493, PH02Gene27713, PH02Gene27763, PH02Gene28100, PH02Gene28298, PH02Gene28443, PH02Gene28562, PH02Gene28741, PH02Gene28861, PH02Gene29407, PH02Gene29582, PH02Gene29898, PH02Gene30021, PH02Gene30113, PH02Gene30212, PH02Gene30255, PH02Gene30366, PH02Gene30667, PH02Gene30805, PH02Gene31274,
PH02Gene31379, PH02Gene31689, PH02Gene31706, PH02Gene32020, PH02Gene32243, PH02Gene32523, PH02Gene32738, PH02Gene32798, PH02Gene32976, PH02Gene33073, PH02Gene33297, PH02Gene33301, PH02Gene33455, PH02Gene33465, PH02Gene33566, PH02Gene33736, PH02Gene34024, PH02Gene34027, PH02Gene34094, PH02Gene34105, PH02Gene34336, PH02Gene34431, PH02Gene34436, PH02Gene34468, PH02Gene34686,
PH02Gene34687, PH02Gene35123, PH02Gene35183, PH02Gene35248, PH02Gene35449, PH02Gene35483, PH02Gene35485, PH02Gene35658, PH02Gene35826, PH02Gene35843, PH02Gene36149, PH02Gene36315, PH02Gene36332, PH02Gene36377, PH02Gene36577, PH02Gene36766, PH02Gene36823, PH02Gene36908, PH02Gene37179, PH02Gene37181, PH02Gene37588, PH02Gene37590, PH02Gene37679, PH02Gene37681, PH02Gene37683,
PH02Gene37936, PH02Gene38145, PH02Gene38277, PH02Gene38319, PH02Gene38320, PH02Gene38322, PH02Gene38405, PH02Gene38406, PH02Gene38810, PH02Gene38841, PH02Gene38842, PH02Gene38927, PH02Gene38928, PH02Gene38929, PH02Gene39095, PH02Gene39114, PH02Gene39698, PH02Gene39712, PH02Gene39838, PH02Gene39910, PH02Gene39985, PH02Gene40044, PH02Gene40325, PH02Gene40331, PH02Gene40371,
PH02Gene40425, PH02Gene40871, PH02Gene40893, PH02Gene40998, PH02Gene41028, PH02Gene41350, PH02Gene41405, PH02Gene41708, PH02Gene41876, PH02Gene42170, PH02Gene42309, PH02Gene42396, PH02Gene42725, PH02Gene43132, PH02Gene43165, PH02Gene43358, PH02Gene43361, PH02Gene43364, PH02Gene43599, PH02Gene43671, PH02Gene43681, PH02Gene43768, PH02Gene43895, PH02Gene44244, PH02Gene44545,
PH02Gene45127, PH02Gene45336, PH02Gene45452, PH02Gene45651, PH02Gene45702, PH02Gene45735, PH02Gene45879, PH02Gene45900, PH02Gene45988, PH02Gene46103, PH02Gene46314, PH02Gene46321, PH02Gene46347, PH02Gene46398, PH02Gene46416, PH02Gene46595, PH02Gene46726, PH02Gene46811, PH02Gene46857, PH02Gene46876, PH02Gene46880, PH02Gene46969, PH02Gene47091, PH02Gene48014, PH02Gene48283,
PH02Gene48534, PH02Gene48611, PH02Gene48923, PH02Gene48999, PH02Gene49072, PH02Gene49100, PH02Gene49990, PH02Gene50061, PH02Gene50365, PH02Gene50520, PH02Gene50810, PH02Gene50863, PH02Gene50946, PH02Gene50997, PH02Gene51188, PH02Gene51307, PH02Gene51482

Solute transport > carrier-mediated transport (1593):
PH02Gene36491, PH02Gene20758, PH02Gene19382, PH02Gene34289, PH02Gene16414, PH02Gene03664, PH02Gene18128, PH02Gene37366, PH02Gene29964, PH02Gene31326, PH02Gene45692, PH02Gene34132, PH02Gene28654, PH02Gene11005, PH02Gene16392, PH02Gene41251, PH02Gene22956, PH02Gene43451, PH02Gene25777, PH02Gene40800, PH02Gene39100, PH02Gene16260, PH02Gene17883, PH02Gene40223, PH02Gene35498,
PH02Gene01082, PH02Gene13378, PH02Gene35686, PH02Gene38684, PH02Gene23249, PH02Gene48901, PH02Gene36703, PH02Gene38838, PH02Gene15665, PH02Gene16569, PH02Gene31328, PH02Gene31315, PH02Gene47691, PH02Gene44206, PH02Gene38205, PH02Gene44311, PH02Gene45681, PH02Gene03334, PH02Gene08215, PH02Gene14244, PH02Gene33009, PH02Gene42982, PH02Gene48052, PH02Gene43822, PH02Gene03211,
PH02Gene28103, PH02Gene42284, PH02Gene05459, PH02Gene47256, PH02Gene17909, PH02Gene48410, PH02Gene28538, PH02Gene38424, PH02Gene21241, PH02Gene50105, PH02Gene15021, PH02Gene49267, PH02Gene13102, PH02Gene35570, PH02Gene16031, PH02Gene29281, PH02Gene22740, PH02Gene16979, PH02Gene27224, PH02Gene33450, PH02Gene21967, PH02Gene36721, PH02Gene23648, PH02Gene03384, PH02Gene20372,
PH02Gene03785, PH02Gene37892, PH02Gene10801, PH02Gene22174, PH02Gene00779, PH02Gene18818, PH02Gene45278, PH02Gene04158, PH02Gene14809, PH02Gene08409, PH02Gene13377, PH02Gene45786, PH02Gene17639, PH02Gene47924, PH02Gene07970, PH02Gene06055, PH02Gene32627, PH02Gene50487, PH02Gene46501, PH02Gene45379, PH02Gene30472, PH02Gene39479, PH02Gene30872, PH02Gene10542, PH02Gene04226,
PH02Gene33673, PH02Gene44287, PH02Gene36000, PH02Gene20617, PH02Gene13878, PH02Gene04175, PH02Gene04012, PH02Gene07842, PH02Gene31421, PH02Gene14146, PH02Gene37069, PH02Gene33955, PH02Gene49044, PH02Gene48001, PH02Gene22624, PH02Gene38112, PH02Gene37950, PH02Gene02588, PH02Gene34082, PH02Gene22937, PH02Gene24150, PH02Gene49727, PH02Gene38598, PH02Gene44874, PH02Gene02195,
PH02Gene46132, PH02Gene45403, PH02Gene03710, PH02Gene46019, PH02Gene47195, PH02Gene19110, PH02Gene33925, PH02Gene34795, PH02Gene16571, PH02Gene40940, PH02Gene03095, PH02Gene35854, PH02Gene30223, PH02Gene24396, PH02Gene30141, PH02Gene08939, PH02Gene32174, PH02Gene17186, PH02Gene20606, PH02Gene19219, PH02Gene39250, PH02Gene50057, PH02Gene35707, PH02Gene30322, PH02Gene47797,
PH02Gene12944, PH02Gene33201, PH02Gene29431, PH02Gene50509, PH02Gene02311, PH02Gene39840, PH02Gene10115, PH02Gene06346, PH02Gene16306, PH02Gene37255, PH02Gene46270, PH02Gene31198, PH02Gene00218, PH02Gene20085, PH02Gene00457, PH02Gene27538, PH02Gene07021, PH02Gene20936, PH02Gene07018, PH02Gene41866, PH02Gene48786, PH02Gene07874, PH02Gene12561, PH02Gene45908, PH02Gene07746,
PH02Gene50375, PH02Gene45705, PH02Gene23455, PH02Gene18473, PH02Gene44165, PH02Gene03341, PH02Gene35613, PH02Gene37081, PH02Gene17285, PH02Gene31119, PH02Gene21249, PH02Gene07019, PH02Gene04095, PH02Gene25509, PH02Gene15530, PH02Gene43391, PH02Gene43408, PH02Gene18415, PH02Gene13621, PH02Gene34335, PH02Gene09876, PH02Gene06545, PH02Gene06342, PH02Gene15501, PH02Gene38437,
PH02Gene42404, PH02Gene19714, PH02Gene37415, PH02Gene29880, PH02Gene41544, PH02Gene03090, PH02Gene36743, PH02Gene22608, PH02Gene43410, PH02Gene41380, PH02Gene08442, PH02Gene11130, PH02Gene21523, PH02Gene15525, PH02Gene09455, PH02Gene24138, PH02Gene19847, PH02Gene19866, PH02Gene25460, PH02Gene27746, PH02Gene41130, PH02Gene00853, PH02Gene36799, PH02Gene14690, PH02Gene08759,
PH02Gene27030, PH02Gene21700, PH02Gene00419, PH02Gene00914, PH02Gene29123, PH02Gene12427, PH02Gene18915, PH02Gene41038, PH02Gene11113, PH02Gene22119, PH02Gene05604, PH02Gene10918, PH02Gene12110, PH02Gene04092, PH02Gene21285, PH02Gene11445, PH02Gene29685, PH02Gene47983, PH02Gene14835, PH02Gene47948, PH02Gene44439, PH02Gene38998, PH02Gene02221, PH02Gene37348, PH02Gene02091,
PH02Gene37214, PH02Gene12468, PH02Gene34284, PH02Gene29740, PH02Gene23563, PH02Gene04756, PH02Gene28892, PH02Gene29165, PH02Gene11811, PH02Gene31822, PH02Gene49833, PH02Gene37349, PH02Gene17597, PH02Gene18560, PH02Gene06057, PH02Gene25949, PH02Gene25128, PH02Gene01494, PH02Gene43549, PH02Gene20771, PH02Gene17688, PH02Gene42506, PH02Gene16059, PH02Gene22741, PH02Gene08335,
PH02Gene09637, PH02Gene12097, PH02Gene22738, PH02Gene01762, PH02Gene44198, PH02Gene07236, PH02Gene40041, PH02Gene40702, PH02Gene43786, PH02Gene50639, PH02Gene01278, PH02Gene46535, PH02Gene30807, PH02Gene47308, PH02Gene07153, PH02Gene48701, PH02Gene47295, PH02Gene09475, PH02Gene07213, PH02Gene48255, PH02Gene00302, PH02Gene14725, PH02Gene00863, PH02Gene40179, PH02Gene19342,
PH02Gene50316, PH02Gene43285, PH02Gene49859, PH02Gene32967, PH02Gene44008, PH02Gene43916, PH02Gene40917, PH02Gene35515, PH02Gene22300, PH02Gene04391, PH02Gene04901, PH02Gene11769, PH02Gene37347, PH02Gene42930, PH02Gene05923, PH02Gene38701, PH02Gene11364, PH02Gene02364, PH02Gene43347, PH02Gene15266, PH02Gene31130, PH02Gene27850, PH02Gene14571, PH02Gene31775, PH02Gene50574,
PH02Gene21916, PH02Gene47829, PH02Gene36203, PH02Gene25060, PH02Gene43503, PH02Gene40180, PH02Gene28785, PH02Gene07939, PH02Gene28605, PH02Gene34869, PH02Gene39889, PH02Gene42963, PH02Gene18870, PH02Gene22903, PH02Gene12785, PH02Gene49680, PH02Gene34870, PH02Gene45517, PH02Gene23159, PH02Gene01735, PH02Gene30419, PH02Gene06625, PH02Gene31810, PH02Gene04887, PH02Gene16451,
PH02Gene36530, PH02Gene41378, PH02Gene34047, PH02Gene02218, PH02Gene41973, PH02Gene23133, PH02Gene43001, PH02Gene06058, PH02Gene16058, PH02Gene44857, PH02Gene48967, PH02Gene50444, PH02Gene43125, PH02Gene28920, PH02Gene42612, PH02Gene05555, PH02Gene16116, PH02Gene34416, PH02Gene14509, PH02Gene11161, PH02Gene34794, PH02Gene17089, PH02Gene08839, PH02Gene44696, PH02Gene01061,
PH02Gene31774, PH02Gene19174, PH02Gene39305, PH02Gene32954, PH02Gene31639, PH02Gene09895, PH02Gene29350, PH02Gene08624, PH02Gene37165, PH02Gene02013, PH02Gene29125, PH02Gene41885, PH02Gene24543, PH02Gene44531, PH02Gene05113, PH02Gene37031, PH02Gene07827, PH02Gene27845, PH02Gene40713, PH02Gene19578, PH02Gene40424, PH02Gene04595, PH02Gene51381, PH02Gene39702, PH02Gene04552,
PH02Gene03383, PH02Gene21722, PH02Gene12030, PH02Gene46984, PH02Gene22843, PH02Gene38893, PH02Gene07007, PH02Gene39974, PH02Gene48053, PH02Gene45323, PH02Gene38028, PH02Gene32058, PH02Gene36893, PH02Gene30033, PH02Gene08051, PH02Gene31935, PH02Gene26486, PH02Gene16815, PH02Gene43917, PH02Gene50161, PH02Gene39408, PH02Gene37379, PH02Gene37689, PH02Gene05368, PH02Gene28304,
PH02Gene08278, PH02Gene08229, PH02Gene41062, PH02Gene42776, PH02Gene15751, PH02Gene32436, PH02Gene16828, PH02Gene16802, PH02Gene44952, PH02Gene31329, PH02Gene05330, PH02Gene35120, PH02Gene02246, PH02Gene46181, PH02Gene13288, PH02Gene19203, PH02Gene44923, PH02Gene17014, PH02Gene34301, PH02Gene19068, PH02Gene41724, PH02Gene48737, PH02Gene12612, PH02Gene03665, PH02Gene10880,
PH02Gene19658, PH02Gene50751, PH02Gene32418, PH02Gene30953, PH02Gene36782, PH02Gene30493, PH02Gene31913, PH02Gene40082, PH02Gene13529, PH02Gene50917, PH02Gene27689, PH02Gene11362, PH02Gene29963, PH02Gene11114, PH02Gene46415, PH02Gene07036, PH02Gene15155, PH02Gene20303, PH02Gene15954, PH02Gene36611, PH02Gene15453, PH02Gene44335, PH02Gene01771, PH02Gene15028, PH02Gene31865,
PH02Gene10466, PH02Gene07020, PH02Gene40950, PH02Gene23747, PH02Gene40442, PH02Gene16180, PH02Gene43175, PH02Gene29816, PH02Gene37710, PH02Gene32766, PH02Gene21286, PH02Gene48204, PH02Gene42630, PH02Gene31278, PH02Gene37996, PH02Gene47601, PH02Gene28104, PH02Gene07737, PH02Gene15182, PH02Gene47956, PH02Gene20699, PH02Gene03554, PH02Gene34573, PH02Gene44835, PH02Gene13528,
PH02Gene43374, PH02Gene20123, PH02Gene01290, PH02Gene29873, PH02Gene40148, PH02Gene03856, PH02Gene46071, PH02Gene12376, PH02Gene36330, PH02Gene47590, PH02Gene28056, PH02Gene21252, PH02Gene30761, PH02Gene05653, PH02Gene24852, PH02Gene23846, PH02Gene31323, PH02Gene27472, PH02Gene37953, PH02Gene29024, PH02Gene00332, PH02Gene00584, PH02Gene41411, PH02Gene29663, PH02Gene16088,
PH02Gene30979, PH02Gene40218, PH02Gene17972, PH02Gene13320, PH02Gene02194, PH02Gene44444, PH02Gene28210, PH02Gene46487, PH02Gene44007, PH02Gene33543, PH02Gene42104, PH02Gene29944, PH02Gene01487, PH02Gene47521, PH02Gene05752, PH02Gene31799, PH02Gene14443, PH02Gene16570, PH02Gene28369, PH02Gene01264, PH02Gene38378, PH02Gene05512, PH02Gene14199, PH02Gene38843, PH02Gene03682,
PH02Gene14325, PH02Gene03716, PH02Gene22019, PH02Gene16179, PH02Gene23806, PH02Gene26581, PH02Gene23178, PH02Gene25368, PH02Gene09194, PH02Gene48388, PH02Gene22298, PH02Gene25389, PH02Gene43749, PH02Gene47576, PH02Gene22638, PH02Gene48630, PH02Gene46173, PH02Gene01645, PH02Gene32941, PH02Gene05221, PH02Gene36160, PH02Gene36232, PH02Gene27077, PH02Gene31212, PH02Gene48459,
PH02Gene31771, PH02Gene50351, PH02Gene09238, PH02Gene48386, PH02Gene22656, PH02Gene36076, PH02Gene18616, PH02Gene15411, PH02Gene03504, PH02Gene48103, PH02Gene03643, PH02Gene21963, PH02Gene24475, PH02Gene27785, PH02Gene12166, PH02Gene21927, PH02Gene05755, PH02Gene49564, PH02Gene08870, PH02Gene06804, PH02Gene14391, PH02Gene34732, PH02Gene21153, PH02Gene31333, PH02Gene13405,
PH02Gene51103, PH02Gene24792, PH02Gene40076, PH02Gene29364, PH02Gene30666, PH02Gene48734, PH02Gene01071, PH02Gene20037, PH02Gene43415, PH02Gene05962, PH02Gene33805, PH02Gene43373, PH02Gene32992, PH02Gene21802, PH02Gene19304, PH02Gene40154, PH02Gene02115, PH02Gene26671, PH02Gene38036, PH02Gene30492, PH02Gene47976, PH02Gene17438, PH02Gene02043, PH02Gene15955, PH02Gene07398,
PH02Gene25844, PH02Gene32364, PH02Gene08761, PH02Gene46502, PH02Gene14323, PH02Gene02821, PH02Gene41640, PH02Gene28781, PH02Gene35121, PH02Gene07342, PH02Gene39544, PH02Gene27662, PH02Gene02220, PH02Gene37427, PH02Gene02518, PH02Gene24347, PH02Gene19305, PH02Gene32552, PH02Gene39520, PH02Gene11006, PH02Gene34907, PH02Gene43029, PH02Gene39849, PH02Gene12354, PH02Gene33918,
PH02Gene39239, PH02Gene44044, PH02Gene22739, PH02Gene16975, PH02Gene45108, PH02Gene43118, PH02Gene50741, PH02Gene29063, PH02Gene47717, PH02Gene39003, PH02Gene38979, PH02Gene38992, PH02Gene43292, PH02Gene39943, PH02Gene05505, PH02Gene38775, PH02Gene21240, PH02Gene24385, PH02Gene10050, PH02Gene47919, PH02Gene39721, PH02Gene32571, PH02Gene27039, PH02Gene21651, PH02Gene36565,
PH02Gene10087, PH02Gene05193, PH02Gene19009, PH02Gene31319, PH02Gene11831, PH02Gene49214, PH02Gene25866, PH02Gene18050, PH02Gene06658, PH02Gene21525, PH02Gene41445, PH02Gene33799, PH02Gene23188, PH02Gene07867, PH02Gene16989, PH02Gene32737, PH02Gene27503, PH02Gene31390, PH02Gene02312, PH02Gene39614, PH02Gene21342, PH02Gene24462, PH02Gene11734, PH02Gene10021, PH02Gene37653,
PH02Gene15684, PH02Gene39948, PH02Gene46877, PH02Gene26505, PH02Gene00331, PH02Gene00790, PH02Gene09712, PH02Gene12889, PH02Gene14451, PH02Gene39221, PH02Gene39428, PH02Gene23797, PH02Gene42983, PH02Gene27339, PH02Gene41711, PH02Gene05447, PH02Gene11358, PH02Gene38058, PH02Gene29815, PH02Gene07519, PH02Gene25423, PH02Gene16827, PH02Gene33169, PH02Gene30483, PH02Gene50370,
PH02Gene00463, PH02Gene38609, PH02Gene35901, PH02Gene02190, PH02Gene01197, PH02Gene34535, PH02Gene10184, PH02Gene51310, PH02Gene13718, PH02Gene47525, PH02Gene48461, PH02Gene23566, PH02Gene39407, PH02Gene16598, PH02Gene09711, PH02Gene11219, PH02Gene16372, PH02Gene13635, PH02Gene03854, PH02Gene16378, PH02Gene23796, PH02Gene07854, PH02Gene46342, PH02Gene46819, PH02Gene49507,
PH02Gene30392, PH02Gene14220, PH02Gene39928, PH02Gene29812, PH02Gene29959, PH02Gene49531, PH02Gene02517, PH02Gene15643, PH02Gene50070, PH02Gene04853, PH02Gene41444, PH02Gene44746, PH02Gene25076, PH02Gene03019, PH02Gene04413, PH02Gene37780, PH02Gene20336, PH02Gene32727, PH02Gene29919, PH02Gene46624, PH02Gene02019, PH02Gene24429, PH02Gene27238, PH02Gene13531, PH02Gene48008,
PH02Gene21818, PH02Gene43192, PH02Gene37995, PH02Gene06060, PH02Gene47801, PH02Gene33884, PH02Gene00252, PH02Gene41102, PH02Gene36564, PH02Gene00059, PH02Gene45119, PH02Gene24430, PH02Gene49515, PH02Gene24630, PH02Gene04961, PH02Gene18368, PH02Gene29307, PH02Gene30935, PH02Gene18916, PH02Gene50820, PH02Gene01594, PH02Gene15523, PH02Gene31213, PH02Gene43375, PH02Gene41133

Identifier: 24
Child terms with annotated genes: Solute transport > primary active transport (342); Solute transport > carrier-mediated transport (1593); Solute transport > channels (298); Solute transport > porins (28)
